A KEGG organism pathway
Organism: Corynebacterium suedekumii (Prokaryotes > Bacteria > Actinomycetota > Corynebacterium)
Projected from a reference pathway through KEGG orthologs, so not all of it need apply to this organism.
Only part of this genome's gene assignments is listed here.

Reaction sequence 1:
Step 1: L-Serine => O-Acetyl-L-serine. L-Serine + Acetyl-CoA <=> O-Acetyl-L-serine + CoA (R00586, EC 2.3.1.30). Catalysed by serine O-acetyltransferase: cysE (QP029_01310).
Step 2: O-Acetyl-L-serine + Hydrogen sulfide => L-Cysteine. O-Acetyl-L-serine + Hydrogen sulfide <=> L-Cysteine + Acetate (R00897, EC 2.5.1.47). Catalysed by cysteine synthase: cysK (QP029_01305).

Further reactions:
- Sulfate <=> Adenylyl sulfate. ATP + Sulfate <=> Diphosphate + Adenylyl sulfate (R00529, EC 2.7.7.4). Catalysed by sulfate adenylyltransferase subunit 2: cysD (QP029_02875).
- 3'-Phosphoadenylyl sulfate => Adenylyl sulfate. 3'-Phosphoadenylyl sulfate + H2O <=> Adenylyl sulfate + Orthophosphate (R00508, EC 3.1.3.7). Catalysed by bifunctional oligoribonuclease and PAP phosphatase NrnA: QP029_12345.
- L-Homoserine => O-Succinyl-L-homoserine. Succinyl-CoA + L-Homoserine <=> CoA + O-Succinyl-L-homoserine (R01777, EC 2.3.1.46). Catalysed by homoserine O-acetyltransferase/O-succinyltransferase: QP029_13510.
- Alkanesulfonate => Sulfite. Alkanesulfonate + Reduced FMN + Oxygen <=> Aldehyde + FMN + Sulfite + H2O (R07210, EC 1.14.14.5). Catalysed by FMN reductase: QP029_11605.
- Methanesulfonic acid => Sulfite. Methanesulfonic acid + Reduced FMN + Oxygen <=> FMN + Sulfite + H2O + Formaldehyde (R10206, EC 1.14.14.34, 1.14.14.5). Catalysed by FMN reductase: QP029_11605.

The pathway described above: Sulfur metabolism - Corynebacterium suedekumii
KEGG pathway csue00920
Class: Metabolism > Energy metabolism

Sulfur is an essential element for life and the metabolism of organic sulfur compounds plays an important role in the global sulfur cycle. Sulfur occurs in various oxidation states ranging from +6 in sulfate to -2 in sulfide (H2S). Sulfate reduction can occur in both an energy consuming assimilatory pathway and an energy producing dissimilatory pathway. The assimilatory pathway, which is found in a wide range of organisms, produces reduced sulfur compounds for the biosynthesis of S-containing amino acids and does not lead to direct excretion of sulfide. In the dissimilatory pathway, which is restricted to obligatory anaerobic bacterial and archaeal lineages, sulfate (or sulfur) is the terminal electron acceptor of the respiratory chain producing large quantities of inorganic sulfide. Both pathways start from the activation of sulfate by reaction with ATP to form adenylyl sulfate (APS). In the assimilatory pathway APS is converted to 3'-phosphoadenylyl sulfate (PAPS) and then reduced to sulfite, and sulfite is further reduced to sulfide by the assimilatory sulfite reductase. In the dissimilatory pathway APS is directly reduced to sulfite, and sulfite is further reduced to sulfide by the dissimilatory sulfite reductase. The capacity for oxidation of sulfur is quite widespread among bacteria and archaea, comprising phototrophs and chemolithoautotrophs. The SOX (sulfur-oxidation) system is a well-known sulfur oxidation pathway and is found in both photosynthetic and non-photosynthetic sulfur-oxidizing bacteria. Green sulfur bacteria and purple sulfur bacteria carry out anoxygenic photosynthesis with reduced sulfur compounds such as sulfide and elemental sulfur, as well as thiosulfate (in some species with the SOX system), as the electron donor for photoautotrophic growth. In some chemolithoautotrophic sulfur oxidizers (such as Thiobacillus denitrificans), it has been suggested that dissimilatory sulfur reduction enzymes operate in the reverse direction, forming a sulfur oxidation pathway from sulfite to APS and then to sulfate.

Modules complete in this genome:
- Cysteine biosynthesis, serine => cysteine (M00021)
